MapMan bin: Protein biosynthesis > translation initiation > mRNA loading > mRNA poly-A-tail binding factor (PABP)
Species: Oryza sativa ssp. indica
Database: MapMan bin assignment (PLAZA 5.0)
Identifier: 17.4.2.5
Parent bin: Protein biosynthesis > translation initiation > mRNA loading

Genes assigned to this bin (5):
OsR498G0305685300.01, OsR498G0408852800.01, OsR498G0612858600.01, OsR498G0815746500.01, OsR498G0916691400.01
